Selenocysteinyl-tRNA(Sec) biosynthesis in Bifidobacterium aemilianum

Class: Aminoacyl-tRNA biosynthesis. Proteins placed by automatic annotation (unreviewed entries).

Sub-pathway: L-seryl-tRNA(Sec) from L-serine and tRNA(Sec)
Step 1 of 1: serine--tRNA ligase (EC 6.1.1.11). Genes: serS (CRD60_05830, A0A366K872)
  tRNA(Ser) + L-serine + ATP = L-seryl-tRNA(Ser) + AMP + diphosphate + H(+) [RHEA:12292]
  tRNA(Sec) + L-serine + ATP = L-seryl-tRNA(Sec) + AMP + diphosphate + H(+) [RHEA:42580]
